ABC transporters - Proteus hauseri
KEGG pathway phau02010
Organism: Proteus hauseri (Prokaryotes > Bacteria > Enterobacteria > Proteus)
Projected from a reference pathway through KEGG orthologs, so not all of it need apply to this organism.
Class: Environmental Information Processing > Membrane transport

The ATP-binding cassette (ABC) transporters form one of the largest known protein families, and are widespread in bacteria, archaea, and eukaryotes. They couple ATP hydrolysis to active transport of a wide variety of substrates such as ions, sugars, lipids, sterols, peptides, proteins, and drugs. The structure of a prokaryotic ABC transporter usually consists of three components; typically two integral membrane proteins each having six transmembrane segments, two peripheral proteins that bind and hydrolyze ATP, and a periplasmic (or lipoprotein) substrate-binding protein. Many of the genes for the three components form operons as in fact observed in many bacterial and archaeal genomes. On the other hand, in a typical eukaryotic ABC transporter, the membrane spanning protein and the ATP-binding protein are fused, forming a multi-domain protein with the membrane-spanning domain (MSD) and the nucleotide-binding domain (NBD).

Interactions and regulation (reference wiring, genes placed by orthology):
  Sulfate/Thiosulfate is linked to the complex of PH4a_01360 [cysA] + cysW + PH4a_01370 [cysU] + PH4a_01375 [cysP] (relation type not given).
  Orthophosphate is linked to the complex of PH4a_06030 [pstB] + pstA + pstC + PH4a_06015 [pstS] (relation type not given).
  L-Arginine is linked to the complex of PH4a_12890 [artP] + PH4a_12880 [artQ] + artM + PH4a_12885 [artI] (relation type not given).
  L-Glutamate/L-Aspartate is linked to the complex of artP + PH4a_11930 [gltJ] + PH4a_11925 [gltK] + PH4a_11935 [gltI] (relation type not given).
  Spermidine/Putrescine is linked to the complex of PH4a_05210 [potA] + PH4a_05205 [potB] + PH4a_05200 [potC] + PH4a_05195 [potD] (relation type not given).
  Thiamine is linked to the complex of thiQ + thiP + PH4a_03865 [thiB] (relation type not given).
  Fe3+ is linked to the complex of fbpC + PH4a_10945 [afuB] + PH4a_10950 [afuA] (relation type not given).
  Molybdate is linked to the complex of PH4a_12315 [modF] + modC/PH4a_17060 [modC] + modB/PH4a_17065 [modB] + modA/PH4a_03240 [modA]/PH4a_12415 [modA] (relation type not given).
  Lipoprotein is linked to the complex of PH4a_13705 [lolD] + PH4a_13700 [lolC_E_F]/PH4a_13710 [lolC_E_F] (relation type not given).
  Lipopolysaccharide is linked to the complex of lptB + PH4a_08750 [lptG] + PH4a_08745 [lptF] (relation type not given).
  Betaine/Choline/L-Proline is linked to the complex of PH4a_11815 [proV] + PH4a_11810 [proW] + PH4a_11805 [proX] (relation type not given).
  D-Methionine is linked to the complex of metN/PH4a_12985 [metN] + PH4a_03555 [metI]/PH4a_12990 [metI] + metQ/PH4a_12995 [metQ] (relation type not given).
  Oligopeptide is linked to the complex of PH4a_16680 [oppF] + oppD + PH4a_16690 [oppC] + PH4a_16695 [oppB] + PH4a_14625 [oppA]/PH4a_16700 [oppA]/PH4a_16705 [oppA] (relation type not given).
  Dipeptide/Heme/5-Aminolevulinate is linked to the complex of dppF + PH4a_05810 [dppD] + PH4a_05815 [dppC] + PH4a_05820 [dppB] + PH4a_05825 [dppA] (relation type not given).
  Nickel(2+) is linked to the complex of PH4a_06210 [nikE] + PH4a_06215 [nikD] + PH4a_06220 [nikC] + PH4a_06225 [nikB] + nikA (relation type not given).
  Phospholipid is linked to the complex of PH4a_09705 [mlaF] + PH4a_09710 [mlaE] + PH4a_09720 [mlaC] + mlaD + PH4a_09725 [mlaB] (relation type not given).
  Vitamin B12 is linked to the complex of PH4a_14240 [btuD] + PH4a_14235 [btuC] + PH4a_11035 [btuF] (relation type not given).
  Coelichelin/Fe-enterobactin is linked to the complex of PH4a_07030 [fepB] + PH4a_07035 [fepD] + fecE + PH4a_07040 [fepG] (relation type not given).
  Zinc cation is linked to the complex of PH4a_16180 [znuC] + PH4a_16185 [znuB] + PH4a_16175 [znuA] (relation type not given).
  Fe2+/Manganese is linked to the complex of PH4a_14155 [sitB] + PH4a_14145 [sitD] + PH4a_14150 [sitC] + PH4a_14160 [sitA] (relation type not given).
  AI-2/D-Ribose/D-Xylose is linked to the complex of PH4a_10450 [rbsA] + PH4a_10445 [rbsC] + PH4a_10440 [rbsB] (relation type not given).
  Biotin is linked to the complex of PH4a_16415 [ecfT] + PH4a_16420 [ecfA1] + PH4a_16425 [ecfA2] (relation type not given).
  sn-Glycerol 3-phosphate is linked to the complex of ugpC + PH4a_09485 [ugpE] + PH4a_09490 [ugpA] + PH4a_09495 [ugpB] (relation type not given).

Genes:
  PH4a_01375: sulfate ABC transporter substrate-binding protein [K02048]
  PH4a_07425: sulfate transporter subunit [K23163]
  PH4a_01370: sulfate/thiosulfate ABC transporter permease CysT [K02046]
  cysW (PH4a_01365): sulfate ABC transporter permease subunit CysW [K02047]
  PH4a_01360: sulfate/thiosulfate ABC transporter ATP-binding protein CysA [K02045; EC 7.3.2.3]
  PH4a_03240: molybdenum ABC transporter substrate-binding protein [K02020]
  PH4a_12415: molybdate ABC transporter substrate-binding protein [K02020]
  modA (PH4a_17070): molybdate ABC transporter substrate-binding protein [K02020]
  modB (PH4a_12420): molybdate ABC transporter permease subunit [K02018]
  PH4a_17065: molybdate ABC transporter permease subunit [K02018]
  modC (PH4a_12425): molybdenum ABC transporter ATP-binding protein [K02017; EC 7.3.2.5]
  PH4a_17060: iron ABC transporter ATP-binding protein [K02017; EC 7.3.2.5]
  PH4a_12315: molybdate ABC transporter ATP-binding protein ModF [K05776]
  PH4a_10950: hypothetical protein [K02012]
  PH4a_10945: iron ABC transporter permease [K02011]
  fbpC (PH4a_10940): ABC transporter ATP-binding protein [K02010; EC 7.2.2.7]
  PH4a_03865: thiamine ABC transporter substrate binding subunit [K02064]
  thiP (PH4a_03870): thiamine/thiamine pyrophosphate ABC transporter permease ThiP [K02063]
  thiQ (PH4a_03875): thiamine ABC transporter ATP-binding protein [K02062; EC 7.6.2.15]
  PH4a_05195: spermidine/putrescine ABC transporter substrate-binding protein PotD [K11069]
  PH4a_05200: spermidine/putrescine ABC transporter permease PotC [K11070]
  PH4a_05205: spermidine/putrescine ABC transporter permease PotB [K11071]
  PH4a_05210: spermidine/putrescine ABC transporter ATP-binding protein PotA [K11072; EC 7.6.2.11]
  PH4a_11805: proline/glycine betaine ABC transporter substrate-binding protein ProX [K02002]
  PH4a_11810: proline/glycine betaine ABC transporter permease ProW [K02001]
  PH4a_11815: proline/glycine betaine ABC transporter ATP-binding protein ProV [K02000; EC 7.6.2.9]
  PH4a_09720: phospholipid-binding protein MlaC [K07323]
  mlaD (PH4a_09715): outer membrane lipid asymmetry maintenance protein MlaD [K02067]
  PH4a_09710: ABC transporter permease [K02066]
  PH4a_09725: STAS domain-containing protein [K07122]
  PH4a_09705: phospholipid ABC transporter ATP-binding protein MlaF [K02065]
  PH4a_10440: ribose ABC transporter substrate-binding protein RbsB [K10439]
  PH4a_10445: ribose ABC transporter permease [K10440]
  PH4a_10450: ribose ABC transporter ATP-binding protein RbsA [K10441; EC 7.5.2.7]
  PH4a_10455: D-ribose pyranase [K06726; EC 5.4.99.62]
  PH4a_09495: sn-glycerol-3-phosphate ABC transporter substrate-binding protein UgpB [K05813]
  PH4a_09490: sn-glycerol-3-phosphate ABC transporter permease UgpA [K05814]
  PH4a_09485: sn-glycerol-3-phosphate ABC transporter permease UgpE [K05815]
  ugpC (PH4a_09480): sn-glycerol-3-phosphate ABC transporter ATP-binding protein UgpC [K05816; EC 7.6.2.10]
  PH4a_06015: phosphate ABC transporter substrate-binding protein PstS [K02040]
  pstC (PH4a_06020): phosphate ABC transporter permease subunit PstC [K02037]
  pstA (PH4a_06025): phosphate ABC transporter, permease protein PstA [K02038]
  PH4a_06030: phosphate ABC transporter ATP-binding protein PstB [K02036; EC 7.3.2.1]
  PH4a_12885: arginine ABC transporter substrate-binding protein [K09997]
  artM (PH4a_12875): arginine transporter permease subunit ArtM [K09998]
  PH4a_12880: arginine transporter permease subunit ArtQ [K09999]
  PH4a_12890: arginine ABC transporter ATP-binding protein ArtP [K10000; EC 7.4.2.1]
  PH4a_11935: glutamate/aspartate ABC transporter substrate-binding protein [K10001]
  PH4a_11925: amino acid ABC transporter permease [K10002]
  PH4a_11930: amino acid ABC transporter permease [K10003]
  artP (PH4a_11920): arginine transporter ATP-binding subunit [K10004; EC 7.4.2.1]
  metQ (PH4a_03560): methionine ABC transporter substrate-binding protein MetQ [K02073]
  PH4a_12995: methionine ABC transporter substrate-binding protein [K02073]
  metQ (PH4a_15360): methionine ABC transporter substrate-binding protein MetQ [K02073]
  PH4a_03555: D-methionine ABC transporter permease MetI [K02072]
  PH4a_12990: methionine ABC transporter permease [K02072]
  metN (PH4a_03550): D-methionine ABC transporter, ATP-binding protein [K02071]
  PH4a_12985: methionine ABC transporter ATP-binding protein [K02071]
  PH4a_14625: oligopeptide ABC transporter substrate-binding protein OppA [K15580]
  PH4a_16700: oligopeptide ABC transporter substrate-binding protein OppA [K15580]
  PH4a_16705: oligopeptide ABC transporter substrate-binding protein OppA [K15580]
  PH4a_16695: oligopeptide ABC transporter permease OppB [K15581]
  PH4a_16690: oligopeptide ABC transporter permease OppC [K15582]
  oppD (PH4a_16685): ABC transporter ATP-binding protein [K15583]
  PH4a_16680: oligopeptide ABC transporter ATP-binding protein OppF [K10823]
  PH4a_05825: ABC transporter substrate-binding protein [K12368]
  PH4a_05820: dipeptide ABC transporter permease DppB [K12369]
  PH4a_05815: dipeptide ABC transporter permease DppC [K12370]
  PH4a_05810: dipeptide ABC transporter ATP-binding protein [K12371]
  dppF (PH4a_05805): dipeptide ABC transporter ATP-binding protein [K12372]
  PH4a_14565: peptide ABC transporter substrate-binding protein SapA [K19226]
  PH4a_14560: peptide ABC transporter permease SapB [K19227]
  PH4a_14555: peptide ABC transporter permease SapC [K19228]
  PH4a_14550: peptide ABC transporter ATP-binding protein SapD [K19229]
  PH4a_14545: peptide ABC transporter ATP-binding protein SapF [K19230]
  nikA (PH4a_06230): nickel ABC transporter, nickel/metallophore periplasmic binding protein [K15584]
  PH4a_06225: nickel ABC transporter permease subunit NikB [K15585]
  PH4a_06220: nickel ABC transporter permease subunit NikC [K15586]
  PH4a_06215: ABC transporter ATP-binding protein [K15587; EC 7.2.2.11]
  PH4a_06210: peptide ABC transporter ATP-binding protein [K10824; EC 7.2.2.11]
  PH4a_07030: Fe2+-enterobactin ABC transporter substrate-binding protein [K23185]
  PH4a_07035: Fe(3+)-siderophore ABC transporter permease [K23186]
  PH4a_07040: Fe(3+)-siderophore ABC transporter permease [K23187]
  fecE (PH4a_07050): Fe(3+)-dicitrate ABC transporter ATP-binding protein [K23188; EC 7.2.2.17, 7.2.2.-]
  PH4a_11035: vitamin B12 ABC transporter substrate-binding protein BtuF [K06858]
  PH4a_14235: vitamin B12 ABC transporter permease BtuC [K06073]
  PH4a_14240: cobalamin ABC transporter ATP-binding protein [K06074; EC 7.6.2.8]
  PH4a_16175: zinc ABC transporter substrate-binding protein [K09815]
  PH4a_16185: zinc ABC transporter permease [K09816]
  PH4a_16180: zinc ABC transporter ATP-binding protein ZnuC [K09817; EC 7.2.2.20]
  PH4a_14160: metal ABC transporter substrate-binding protein [K11604]
  PH4a_14150: metal ABC transporter permease [K11605]
  PH4a_14145: iron ABC transporter permease [K11606]
  PH4a_14155: iron ABC transporter permease [K11607]
  PH4a_16415: cobalt ABC transporter permease [K16785]
  PH4a_16420: cobalt ABC transporter ATP-binding protein [K16786; EC 7.-.-.-]
  PH4a_16425: ABC transporter ATP-binding protein [K16787; EC 7.-.-.-]
  PH4a_13700: lipoprotein-releasing system transmembrane subunit LolC [K09808]
  PH4a_13710: lipoprotein-releasing system transmembrane subunit LolE [K09808]
  PH4a_13705: lipoprotein-releasing system ATP-binding protein LolD [K09810; EC 7.6.2.-]
  PH4a_08745: LPS export ABC transporter permease LptF [K07091]
  PH4a_08750: lipopolysaccharide ABC transporter permease LptG [K11720]
  lptB (PH4a_09675): LPS export ABC transporter ATP-binding protein [K06861; EC 7.5.2.5]
  PH4a_09445: cell division protein FtsX [K09811]
  ftsE (PH4a_09440): cell division ATP-binding protein FtsE [K09812]
  PH4a_13075: lipid ABC transporter permease/ATP-binding protein [K11085; EC 7.5.2.6]
  PH4a_10610: multidrug ABC transporter permease/ATP-binding protein [K18889]
  PH4a_10615: multidrug ABC transporter permease/ATP-binding protein [K18890]
  PH4a_11285: type I secretion system permease/ATPase [K12536]
  PH4a_12945: cysteine/glutathione ABC transporter ATP-binding protein/permease CydC [K16012]
  PH4a_12950: cysteine/glutathione ABC transporter permease/ATP-binding protein CydD [K16013]
  PH4a_12915: macrolide ABC transporter ATP-binding protein/permease MacB [K05685; EC 7.6.2.-]
  PH4a_09950: hypothetical protein [K02471]
